# Mismatch repair - Candidatus Bathyarchaeota archaeon BA2
KEGG pathway barb03430
Organism: Candidatus Bathyarchaeota archaeon BA2 (Prokaryotes > Archaea > Bathyarchaeota > unclassified Bathyarchaeota)
The steps and any description are KEGG's general ones. This genome's genes are matched to them by orthology.
Only part of this genome's gene assignments is listed here.
Class: Genetic Information Processing > Replication and repair

Genes
pcn (AOA66_0112): proliferating cell nuclear antigen [K04802]
AOA66_0211: ssDNA exonuclease RecJ [K07462; EC 3.1.-.-]
lig_1 (AOA66_0283): DNA ligase 1 [K10747; EC 6.5.1.1, 6.5.1.6, 6.5.1.7]
lig_2 (AOA66_0941): DNA ligase 1 [K10747; EC 6.5.1.1, 6.5.1.6, 6.5.1.7]
